CYP2E1 reactions

Organism: Mus musculus
Source: Reactome R-MMU-211999; GO: xenobiotic metabolic process (GO:0006805)

Inferred computationally, by protein orthology, from the curated human pathway; names of forms and residue numbers follow that pathway's proteins.

Parent pathway: Xenobiotics

References, PMID: 10397283, 15603755, 14744237

Steps (the source gives no order):

1. Dehalogenation of carbon tetrachloride to form a free radical
Inputs: CCl4
Outputs: Trichloromethyl radical + Cl-
Location: endoplasmic reticulum lumen
Catalyst: Cytochrome P450 (CYP2E1 based) [endoplasmic reticulum membrane], monooxygenase activity
Where:
  CCl4 = tetrachloromethane
  Cytochrome P450 (CYP2E1 based) = any of CYP2E1, CYP2B6 (Cyp2b10), Homologues of CYP2C19, CYP2C19 (Cyp2c66), CYP2D6 (Cyp2d22), CYP2S1, CYP2F1 (Cyp2f2), CYP2A6 (Cyp2a5), Homologues of CYP2A13
  Homologues of CYP2C19 = any of CYP2C19 (Cyp2c65), CYP2C19 (Cyp2c66)
  Homologues of CYP2A13 = any of CYP2A13 (Cyp2a22), CYP2A13 (Cyp2a4), CYP2A6 (Cyp2a5), CYP2A13 (Cyp2a12)
References, PMID: 10731522

2. Vinyl chloride is oxidized to 2-Chloroethylene oxide
Inputs: VC + NADPH + H+ + O2
Outputs: 2CEO + NADP+ + H2O
Location: endoplasmic reticulum lumen
Catalyst: Cytochrome P450 (CYP2E1 based) [endoplasmic reticulum membrane], monooxygenase activity
Where:
  VC = chloroethene
  2CEO = 2-chlorooxirane
References, PMID: 497175, 1664256

3. Acetaminophen oxidised to N-acetylbenzoquinoneimine (NAPQI)
Inputs: paracetamol + O2 + NADP+ + H2
Outputs: NADPH + NABQI + H2O
Location: endoplasmic reticulum lumen
Catalyst: Cytochrome P450 (CYP2E1 based) [endoplasmic reticulum membrane], monooxygenase activity
Where:
  H2 = dihydrogen
  NABQI = N-acetyl-1,4-benzoquinone imine
References, PMID: 10741631
Leads on, in another pathway, to: MGST trimers conjugate GSH with luminal substrates (in Glutathione conjugation)

4. Dehalogenation of the poly-halogenated hydrocarbon Halothane to form the acylhalide Trifluoroacetlychloride and hydrogen bromide
Inputs: NADPH + H+ + O2 + HALO
Outputs: TFAC + HBr + NADP+ + H2O
Location: endoplasmic reticulum lumen
Catalyst: Cytochrome P450 (CYP2E1 based) [endoplasmic reticulum membrane], monooxygenase activity
Where:
  HALO = halothane
  TFAC = trifluoroacetyl chloride
  HBr = hydrogen bromide
References, PMID: 8637342, 9103523

5. MEOS oxidizes ethanol to acetaldehyde
Inputs: NADPH + EtOH + H+ + O2
Outputs: NADP+ + CH3CHO + 2 H2O
Location: endoplasmic reticulum lumen
Catalyst: Cytochrome P450 (CYP2E1 based) [endoplasmic reticulum membrane], monooxygenase activity
Where:
  EtOH = ethanol
  CH3CHO = acetaldehyde
References, PMID: 9028626, 3675576, 9884161, 8627510, 409715

6. Benzene is hydroxylated to phenol
Inputs: NADPH + C6H6 + H+ + O2
Outputs: PhOH + NADP+ + H2O
Location: endoplasmic reticulum lumen
Catalyst: Cytochrome P450 (CYP2E1 based) [endoplasmic reticulum membrane], monooxygenase activity
Where:
  C6H6 = benzene
  PhOH = phenol
References, PMID: 11701230

Participating genes (11): Cyp2a12, Cyp2a22, Cyp2a4, Cyp2a5, Cyp2b10, Cyp2c65, Cyp2c66, Cyp2d22, Cyp2e1, Cyp2f2, Cyp2s1